Organism: Alkalibacillus haloalkaliphilus. Proteins placed by automatic annotation (unreviewed entries).

Sub-pathway: XMP from xanthine
Step 1 of 1: xanthine phosphoribosyltransferase (EC 2.4.2.22). Genes: xpt (AHA02nite_20180, A0A511WA81)
  XMP + diphosphate = xanthine + 5-phospho-alpha-D-ribose 1-diphosphate [RHEA:10800]

Pathway: XMP biosynthesis via salvage pathway (purine metabolism) in Alkalibacillus haloalkaliphilus.
